Pathway: Carbapenem biosynthesis - Acinetobacter schindleri
KEGG pathway asj00332
Organism: Acinetobacter schindleri (Prokaryotes > Bacteria > other Gammaproteobacteria > Acinetobacter)
The steps and any description are KEGG's general ones. This genome's genes are matched to them by orthology.
Only part of this genome's gene assignments is listed here.
Class: Metabolism > Biosynthesis of other secondary metabolites

[Reactions]
L-Glutamate => L-Glutamyl 5-phosphate. ATP + L-Glutamate <=> ADP + L-Glutamyl 5-phosphate (R00239, EC 2.7.2.11). Catalysed by glutamate 5-kinase: proB (AsACE_CH00991).
L-Glutamyl 5-phosphate => L-Glutamate 5-semialdehyde. L-Glutamate 5-semialdehyde + Orthophosphate + NADP+ <=> L-Glutamyl 5-phosphate + NADPH + H+ (R03313, EC 1.2.1.41). Catalysed by glutamate-5-semialdehyde dehydrogenase: proA (AsACE_CH00445).
